ethylene biosynthesis I (plants)

Organism: Brassica rapa ssp. Pekinensis
Source: ChinesecabbageCyc enzyme list, placed on PMN pathways by enzyme name (computationally predicted pathway/genome database)

Identifier: ETHYL-PWY
Synonyms: ethene biosynthesis from methionine
Pathway class: Ethene Biosynthesis
Evidence in the reference record: experimental
References: PMID 19947911

Summary (from the reference record of this pathway):
General Information: Bacteria, fungi, and plants produce ethylene. In plants, ethylene is an important hormone that regulates plant growth and development. It is well-known as a fruit-ripening hormone and is biologically active in trace amounts. Ethylene also plays a general role as a growth inhibitor in promoting leaf and flower senescence and abscission. In plants, methionine is the only known precursor of ethylene biosynthesis. Ethylene is synthesized from methionine through intermediates S-adenosyl-methionine (SAM) and aminocyclopropane-carboxylate (ACC). Ethylene synthesis can be induced by environmental stress and other plant growth hormones such as auxin. Its production and action can be inhibited by specific ethylene inhibitors such as silver and high concentration of CO2.

Reaction steps:
1. ATP + L-methionine + H2O => S-adenosyl-L-methionine + phosphate + diphosphate (EC 2.5.1.6; S-ADENMETSYN-RXN)
   enzyme: methionine adenosyltransferase, encoded by BRAA09G002430.3.5C, BRAA03G019080.3.5C, BRAA03G029920.3.5C, BRAA03G038390.3.5C, BRAA04G027350.3.5C, BRAA05G000730.3.5C, BRAA05G008400.3.5C, BRAA01G036480.3.5C
2. S-adenosyl-L-methionine => H+ + S-methyl-5'-thioadenosine + 1-aminocyclopropane-1-carboxylate (EC 4.4.1.14; 4.4.1.14-RXN)
   enzyme: 1-aminocyclopropane-1-carboxylate synthase, encoded by BRAA09G009020.3.5C, BRAA03G026700.3.5C, BRAA03G045220.3.5C, BRAA03G053930.3.5C, BRAA09G028290.3.5C, BRAA04G017810.3.5C, BRAA09G052910.3.5C, BRAA10G000480.3.5C, BRAA01G001190.3.5C, BRAA06G017900.3.5C, BRAA06G030450.3.5C, BRAA01G017020.3.5C, BRAA08G022080.3.5C, BRAA02G047250.3.5C
3. H+ + L-ascorbate + 1-aminocyclopropane-1-carboxylate + dioxygen => 2 H2O + ethene + dehydroascorbate + hydrogen cyanide + CO2 (EC 1.14.17.4; ETHYL-RXN)
   enzyme: 1-aminocyclopropane-1-carboxylate oxidase, encoded by BRAA09G016420.3.5C, BRAA03G047770.3.5C, BRAA03G064990.3.5C, BRAA04G009380.3.5C, BRAA09G043230.3.5C, BRAA09G058200.3.5C, BRAA09G062900.3.5C, BRAA10G003540.3.5C, BRAA06G009650.3.5C, BRAA06G017990.3.5C, BRAA07G001160.3.5C, BRAA07G001170.3.5C, BRAA07G001220.3.5C, BRAA01G023830.3.5C, BRAA01G025770.3.5C, BRAA07G028090.3.5C, BRAA07G041780.3.5C, BRAA08G012590.3.5C, BRAA02G024770.3.5C

Genes (41): BRAA09G002430.3.5C, BRAA03G019080.3.5C, BRAA03G029920.3.5C, BRAA03G038390.3.5C, BRAA04G027350.3.5C, BRAA05G000730.3.5C, BRAA05G008400.3.5C, BRAA01G036480.3.5C, BRAA09G009020.3.5C, BRAA03G026700.3.5C, BRAA03G045220.3.5C, BRAA03G053930.3.5C, BRAA09G028290.3.5C, BRAA04G017810.3.5C, BRAA09G052910.3.5C, BRAA10G000480.3.5C, BRAA01G001190.3.5C, BRAA06G017900.3.5C, BRAA06G030450.3.5C, BRAA01G017020.3.5C, BRAA08G022080.3.5C, BRAA02G047250.3.5C, BRAA09G016420.3.5C, BRAA03G047770.3.5C, BRAA03G064990.3.5C, BRAA04G009380.3.5C, BRAA09G043230.3.5C, BRAA09G058200.3.5C, BRAA09G062900.3.5C, BRAA10G003540.3.5C, BRAA06G009650.3.5C, BRAA06G017990.3.5C, BRAA07G001160.3.5C, BRAA07G001170.3.5C, BRAA07G001220.3.5C, BRAA01G023830.3.5C, BRAA01G025770.3.5C, BRAA07G028090.3.5C, BRAA07G041780.3.5C, BRAA08G012590.3.5C, BRAA02G024770.3.5C
